Organism: Psilocybe cyanescens. Proteins placed by automatic annotation (unreviewed entries).

Sub-pathway: L-homocysteine from S-adenosyl-L-homocysteine
Step 1 of 1: adenosylhomocysteinase (EC 3.13.2.1). Genes: CVT25_007963 (A0A409XMX2)
  S-adenosyl-L-homocysteine + H2O = L-homocysteine + adenosine [RHEA:21708]

Pathway: L-homocysteine biosynthesis (amino-acid biosynthesis) in Psilocybe cyanescens.
